Gut microbiome atlas model msp_1474: Glyoxylate and dicarboxylate metabolism
Organism: unclassified Bacteroidales (metagenomic species pangenome msp_1474)
6 reactions.
The model file names no subsystems; reactions are grouped by the subsystem or pathway that their identifiers have in BiGG, VMH, KEGG or MetaCyc, so a group may be only a fragment of its pathway.

- 4-Hydroxy-2-oxoglutarate → Pyruvate + Glyoxalate in the cytosol. 4-Hydroxy-2-oxoglutarate glyoxylate-lyase (EC 4.1.3.16, 4.1.1.3, 4.1.2.14), no gene assigned.
- NADH + Glyoxalate + H+ → NAD + Glycolate in the cytosol. Glycolate:NAD+ oxidoreductase (EC 1.1.1.26, 1.1.1.29), no gene assigned.
- O2 + Glycolate → H2O2 + Glyoxalate in the cytosol. (S)-2-Hydroxy-acid:oxygen 2-oxidoreductase (EC 1.1.3.15), no gene assigned.
- NAD + Glycine + Tetrahydrofolate ⇌ NADH + CO2 + NH3 + 5-10-Methylenetetrahydrofolate in the cytosol. glycine synthase (EC 2.1.2.10), no gene assigned.
- H2O + NAD + Glycolaldehyde → NADH + 2 H+ + Glycolate in the cytosol. glycolaldehyde:NAD+ oxidoreductase (EC 1.2.1.21), no gene assigned.
- H2O + 2-Phosphoglycolate → Phosphate + H+ + Glycolate in the cytosol. 2-Phosphoglycolate phosphohydrolase (EC 3.1.3.18), no gene assigned.